One subsystem of fwgem Scytosiphon promiscuus MALE, a genome-scale metabolic model of Scytosiphon promiscuus: 3 reactions and 8 genes.

1. 2-methylpropanoyl-CoA:enzyme-6-N-(dihydrolipoyl)lysine S-(2-methylpropanoyl)transferase
   isobutanoyl-CoA + an [apo BCAA dehydrogenase E2 protein] N6-dihydrolipoyl-L-lysine <-> an [apo BCAA dehydrogenase E2 protein] N6-S-[2-methylpropanoyl]dihydrolipoyl-L-lysine + CoA  (cytosol)
   Genes: S_promiscuus_M_contig3_8887_1

2. 2-keto-isovalerate dehydrogenase (lipoamide)
   3-methyl-2-oxobutanoate + a [BCAA dehydrogenase E2 protein] N6-lipoyl-L-lysine + H+ <-> an [apo BCAA dehydrogenase E2 protein] N6-S-[2-methylpropanoyl]dihydrolipoyl-L-lysine + CO2  (cytosol)
   Genes: (S_promiscuus_M_contig8_18304_1) or (S_promiscuus_M_contig25_7322_1) or (S_promiscuus_M_contig9_19094_1) or (S_promiscuus_M_contig3_8888_1) or (S_promiscuus_M_contig8_18303_1)

3. RXN-7719
   an [apo BCAA dehydrogenase E2 protein] N6-dihydrolipoyl-L-lysine + NAD+ <-> a [BCAA dehydrogenase E2 protein] N6-lipoyl-L-lysine + NADH + H+  (cytosol)
   Genes: (S_promiscuus_M_contig13_2303_1) or (S_promiscuus_M_contig38_11512_1)

Genes: S_promiscuus_M_contig8_18304_1, S_promiscuus_M_contig25_7322_1, S_promiscuus_M_contig9_19094_1, S_promiscuus_M_contig3_8888_1, S_promiscuus_M_contig8_18303_1, S_promiscuus_M_contig3_8887_1, S_promiscuus_M_contig13_2303_1, S_promiscuus_M_contig38_11512_1

Subsystem: 2-oxoisovalerate decarboxylation to isobutanoyl-CoA